Staphylococcus aureus NCTC1803
==============================

Carbohydrate-active enzymes of this genome, by CAZy family (locus or protein name [GenBank protein]).
Taxonomy ID: 1280
Lineage: cellular organisms; Bacteria; Bacillati; Bacillota; Bacilli; Caryophanales; Staphylococcaceae; Staphylococcus
Glycoside Hydrolases (GH) in 13 proteins; GlycosylTransferases (GT) in 21 proteins; Polysaccharide Lyases (PL) in 1 proteins; Carbohydrate Esterases (CE) in 2 proteins; Carbohydrate-Binding Modules (CBM) in 5 proteins

GH1
  NCTC1803_01952 (LacG) [VEE68992.1]
  NCTC1803_02674 (BglA) [VEE69701.1]
GH13
  NCTC1803_01198 (MalA) [VEE68311.1]
  NCTC1803_00229 (TreA) [VEE67387.1]
GH32
  NCTC1803_01783 (ScrB) [VEE68840.1]
GH73
  NCTC1803_01461 (Atl_2) [VEE68562.1]
  NCTC1803_02059 (Atl_3) [VEE69098.1]
  NCTC1803_02402 [VEE69434.1]
  NCTC1803_00739 (Atl_1) [VEE67863.1]
GH170
  NCTC1803_02603 [VEE69630.1]
GHnc
  NCTC1803_02328 (IsaA) [VEE69360.1]
  NCTC1803_01848 (SceD) [VEE68899.1]
  NCTC1803_00074 [VEE67237.1]
GT2
  NCTC1803_02664 [VEE69691.1]
  NCTC1803_02429 (IcaA) [VEE69461.1]
  NCTC1803_02323 (CrtQ) [VEE69355.1]
  NCTC1803_00415 (TagX) [VEE67551.1]
  NCTC1803_00479 (YfdH) [VEE67614.1]
GT4
  NCTC1803_02406 (GftA) [VEE69438.1]
  NCTC1803_02546 (Pimb_2) [VEE69573.1]
  NCTC1803_02575 (CapL) [VEE69602.1]
  NCTC1803_01155 (Pimb_1) [VEE68269.1]
  NCTC1803_00338 (Tage_1) [VEE67476.1]
  NCTC1803_00339 (Tage_2) [VEE67477.1]
GT8
  NCTC1803_02405 [VEE69437.1]
GT26
  NCTC1803_00411 (TagA) [VEE67547.1]
GT28
  NCTC1803_01114 (MurG) [VEE68230.1]
  NCTC1803_00701 (UgtP) [VEE67829.1]
GT51
  NCTC1803_01147 (PonA) [VEE68261.1]
  NCTC1803_01414 (SgtA) [VEE68518.1]
  NCTC1803_01605 (MgT) [VEE68664.1]
GT119
  NCTC1803_00797 (Ftsw_1) [VEE67920.1]
  NCTC1803_01836 (Ftsw_2) [VEE68888.1]
GTnc
  NCTC1803_02571 (Cap8H) [VEE69598.1]
PL8
  NCTC1803_01964 [VEE69004.1]
CE4
  NCTC1803_02431 (IcaB) [VEE69463.1]
CE9
  NCTC1803_00476 (NagA) [VEE67611.1]
CBM50
  NCTC1803_01175 (EbpS) [VEE68289.1]
  NCTC1803_02527 (SpA) [VEE69554.1]
  NCTC1803_00529 (LysM) [VEE67664.1]
CBM50+CBM50
  NCTC1803_00440 (SsaA) [VEE67575.1]
CBM50+CBM50+CBM50
  NCTC1803_00218 (AmiD) [VEE67377.1]